A KEGG organism pathway
Organism: Trichechus manatus latirostris (Florida manatee) (Eukaryotes > Animals > Mammals > other Eutheria)
Derived from the reference map by orthology, which does not show that the pathway is active here.

[Interactions and regulation (reference wiring, genes placed by orthology)]
- TLR4 indirectly activates TICAM1.
- TICAM1 indirectly induces expression of IFNB1, CCL5 and 101358871 [CCL2].
- IFNG activates IFNGR1/IFNGR2.
- IFNGR1/IFNGR2 indirectly activates NOS2.
- TNF activates TNFRSF1A.
- TNFRSF1A indirectly activates NOS2.
- The complex of TLR6 + TLR2 activates MYD88.
- MYD88 activates IRAK1/IRAK4.
- MYD88 indirectly activates NOS2.
- IRAK1/IRAK4 activates TRAF6.
- TRAF6 indirectly activates MAP2K4 and IKBKG/CHUK/IKBKB.
- TRAF6 indirectly activates MAPK3/MAPK1 and MAPK12 group (MAPK12, MAPK11, MAPK14, MAPK13) by phosphorylation.
- MAP2K4 activates MAPK10/MAPK9/MAPK8 by phosphorylation.
- MAPK10/MAPK9/MAPK8 activates FOS/JUN by phosphorylation.
- FOS/JUN induces expression of IFNB1, CCL5, 101358871 [CCL2], TNF, IL12A/IL12B, IL6, CXCL8 and 101361964 [CCL3]/101340657 [CCL3]/101340395 [CCL3].
- MAPK12 group activates FOS/JUN.
- MAPK12 group indirectly activates PPP2R1B group (PPP2R1B, PPP2R1A, PPP2R2B, PPP2R2C, PPP2R2A, PPP2R2D, PPP2CB, PPP2CA).
- PPP2R1B group inhibits IRAK1/IRAK4 by dephosphorylation.
- MAPK3/MAPK1 activates FOS/JUN.
- IKBKG/CHUK/IKBKB phosphorylates NFKBIA.
- NFKBIA dissociates from NFKB1/RELA.
- NFKB1/RELA activates PPP2R1B group.
- NFKB1/RELA induces expression of IL1B.
- 101351541 [TLR9] activates MYD88.
- CALR/101348752 [CALR] inhibits C1QA/C1QB/C1QC.
- IL10 indirectly inhibits NOS2.
- TGFB1/TGFB2/TGFB3 indirectly inhibits NOS2.
- 101341729 [ACE]/101341987 [ACE]/101357365 [ACE] inhibits KNG1.
- KNG1 activates BDKRB2.
- BDKRB2 activates GNA11/GNA14/101347192 [GNAQ].
- GNA11/GNA14/101347192 [GNAQ] indirectly activates PLCB1 group (PLCB1, PLCB2, PLCB3, PLCB4).
- GNAI2 group (GNAI2, GNAI3, GNAI1, GNAO1) indirectly activates PLCB1 group.
- GNAS/GNAL/101348142 [GNAS] indirectly activates ADCY1.
- PIK3R3 group (PIK3R3, PIK3R2, PIK3R1, PIK3CB, PIK3CA, PIK3CD) activates AKT1/AKT2/AKT3 via Phosphatidylinositol-3,4,5-trisphosphate.
- FASLG activates FAS.
- FAS activates FADD.
- FADD activates CASP8.
- FADD binds CFLAR.
- CFLAR inhibits CASP8.
- TNFRSF1A indirectly activates FADD.
- The complex of TGFBR1 + TGFBR2 activates SMAD2 by phosphorylation.
- SMAD2 induces expression of SERPINE1.
- FAS indirectly activates CASP8.
- CASP8 indirectly activates NFKBIA.
- NFKB1/RELA induces expression of IL2.
- The complex of 111819117 [TRAV] group (111819117 [TRAV], 101361451 [TRBV], 105756611 [TRBV], 101342429 [TRBV]) + CD247 group (CD247, 101353008 [CD3D], 101359660 [CD3E], 101352744 [CD3G]) indirectly activates CASP8.

[Genes]
- TLR4 (101353470): toll-like receptor 4 [K10160]
- TICAM1 (101358234): TIR domain-containing adapter molecule 1 [K05842]
- TLR2 (101342847): toll-like receptor 2 [K10159]
- TLR6 (101357994): toll-like receptor 6 [K10169]
- 101351541: toll-like receptor 9 isoform X1 [K10161]
- MYD88 (101341326): myeloid differentiation primary response protein MyD88 isoform X1 [K04729]
- IRAK1 (101350273): interleukin-1 receptor-associated kinase 1 [K04730; EC 2.7.11.1]
- IRAK4 (101349224): interleukin-1 receptor-associated kinase 4 isoform X1 [K04733; EC 2.7.11.1]
- TRAF6 (101345331): TNF receptor-associated factor 6 [K03175; EC 2.3.2.27]
- MAP2K4 (101349700): mitogen-activated protein kinase kinase 4 [K04430; EC 2.7.12.2]
- MAPK10 (101351734): mitogen-activated protein kinase 8/9/10 (c-Jun N-terminal kinase) [K04440; EC 2.7.11.24]
- MAPK9 (101351967): mitogen-activated protein kinase 8/9/10 (c-Jun N-terminal kinase) [K04440; EC 2.7.11.24]
- MAPK8 (101343546): mitogen-activated protein kinase 8/9/10 (c-Jun N-terminal kinase) [K04440; EC 2.7.11.24]
- MAPK3 (101340589): mitogen-activated protein kinase 1/3 [K04371; EC 2.7.11.24]
- MAPK1 (101358526): mitogen-activated protein kinase 1/3 [K04371; EC 2.7.11.24]
- MAPK12 (101352466): p38 MAP kinase [K04441; EC 2.7.11.24]
- MAPK11 (101347350): p38 MAP kinase [K04441; EC 2.7.11.24]
- MAPK14 (101361614): p38 MAP kinase [K04441; EC 2.7.11.24]
- MAPK13 (101361872): p38 MAP kinase [K04441; EC 2.7.11.24]
- FOS (101357016): proto-oncogene c-Fos [K04379]
- JUN (101361653): transcription factor AP-1 [K04448]
- IKBKG (101347574): NF-kappa-B essential modulator isoform X1 [K07210]
- CHUK (101341290): inhibitor of nuclear factor kappa-B kinase subunit alpha isoform X1 [K04467; EC 2.7.11.10]
- IKBKB (101351256): inhibitor of nuclear factor kappa-B kinase subunit beta isoform X1 [K07209; EC 2.7.11.10]
- NFKBIA (101355353): NF-kappa-B inhibitor alpha [K04734]
- NFKB1 (101351866): nuclear factor NF-kappa-B p105 subunit isoform X1 [K02580]
- RELA (101361706): transcription factor p65 [K04735]
- IFNB1 (101349610): interferon beta [K05415]
- CCL5 (101352479): C-C motif chemokine 5 [K12499]
- 101358871: C-C motif chemokine 2 [K14624]
- TNF (101342656): tumor necrosis factor [K03156]
- IL12A (101353752): interleukin-12 subunit alpha [K05406]
- IL12B (101344352): interleukin-12 subunit beta [K05425]
- IL6 (101351590): interleukin-6 [K05405]
- CXCL8 (101358515): interleukin 8 [K10030]
- 101361964: regakine-1-like [K05408]
- 101340657: C-C motif chemokine 3-like [K05408]
- 101340395: C-C motif chemokine 3-like [K05408]
- IL1B (101359415): interleukin-1 beta [K04519]
- PPP2R1B (101344236): serine/threonine-protein phosphatase 2A 65 kDa regulatory subunit A beta isoform isoform X3 [K03456]
- PPP2R1A (101347357): serine/threonine-protein phosphatase 2A 65 kDa regulatory subunit A alpha isoform [K03456]
- PPP2R2B (101347198): serine/threonine-protein phosphatase 2A 55 kDa regulatory subunit B beta isoform isoform X1 [K04354]
- PPP2R2C (101343363): protein phosphatase 2, regulatory subunit B, gamma [K04354]
- PPP2R2A (101352293): serine/threonine-protein phosphatase 2A 55 kDa regulatory subunit B alpha isoform isoform X2 [K04354]
- PPP2R2D (101358479): serine/threonine-protein phosphatase 2A 55 kDa regulatory subunit B delta isoform isoform X1 [K04354]
- PPP2CB (101358337): serine/threonine-protein phosphatase 2A catalytic subunit beta isoform [K04382; EC 3.1.3.16]
- PPP2CA (101350333): serine/threonine-protein phosphatase 2A catalytic subunit alpha isoform isoform X1 [K04382; EC 3.1.3.16]
- IFNG (101346429): interferon gamma [K04687]
- IFNGR1 (101345582): interferon gamma receptor 1 isoform X1 [K05132]
- IFNGR2 (101361970): interferon gamma receptor 2 [K05133]
- TNFRSF1A (101341867): tumor necrosis factor receptor superfamily member 1A [K03158]
- NOS2 (101356579): nitric oxide synthase, inducible [K13241; EC 1.14.13.39]
- C3 (101350977): complement C3 [K03990]
- CALR (101354484): calreticulin [K08057]
- 101348752: LOW QUALITY PROTEIN: calreticulin-like [K08057]
- C1QA (101349199): complement C1q subcomponent subunit A isoform X2 [K03986]
- C1QB (101348685): complement C1q subcomponent subunit B [K03987]
- C1QC (101348943): complement C1q subcomponent subunit C [K03988]
- IL10 (101342743): interleukin-10 [K05443]
- TGFB1 (101342543): transforming growth factor beta-1 isoform X2 [K13375]
- TGFB2 (101347669): transforming growth factor beta-2 isoform X1 [K13376]
- TGFB3 (101358028): transforming growth factor beta-3 [K13377]
- 101341729: angiotensin-converting enzyme-like protein Ace3 [K01283; EC 3.4.15.1]
- 101341987: angiotensin-converting enzyme-like [K01283; EC 3.4.15.1]
- 101357365: angiotensin-converting enzyme-like isoform X1 [K01283; EC 3.4.15.1]
- KNG1 (101352995): kininogen [K03898]
- BDKRB2 (101347252): B2 bradykinin receptor [K03916]
- 101347192: guanine nucleotide-binding protein G(q) subunit alpha [K04634]
- GNA11 (101345890): guanine nucleotide-binding protein subunit alpha-11 [K04635]
- GNA14 (101347445): guanine nucleotide-binding protein subunit alpha-14 [K04636]
- PLCB1 (101352296): 1-phosphatidylinositol 4,5-bisphosphate phosphodiesterase beta-1 isoform X1 [K05858; EC 3.1.4.11]
- PLCB2 (101349967): 1-phosphatidylinositol 4,5-bisphosphate phosphodiesterase beta-2 isoform X1 [K05858; EC 3.1.4.11]
- PLCB3 (101344242): 1-phosphatidylinositol 4,5-bisphosphate phosphodiesterase beta-3 [K05858; EC 3.1.4.11]
- PLCB4 (101361375): 1-phosphatidylinositol 4,5-bisphosphate phosphodiesterase beta-4 [K05858; EC 3.1.4.11]
- GNAI2 (101341952): guanine nucleotide-binding protein G(i) subunit alpha-2 isoform X1 [K04630]
- GNAI3 (101346092): guanine nucleotide-binding protein G(k) subunit alpha [K04630]
- GNAI1 (101343271): guanine nucleotide-binding protein G(i) subunit alpha-1 [K04630]
- GNAO1 (101357613): guanine nucleotide-binding protein G(o) subunit alpha isoform X1 [K04534]
- GNAS (101361837): guanine nucleotide-binding protein G(s) subunit alpha [K04632]
- 101348142: guanine nucleotide-binding protein G(s) subunit alpha [K04632]
- GNAL (101346169): guanine nucleotide-binding protein G(olf) subunit alpha [K04633]
- ADCY1 (101354868): adenylate cyclase 1 [K08041; EC 4.6.1.1]
- PIK3R3 (101351035): phosphatidylinositol 3-kinase regulatory subunit gamma [K02649]
- PIK3R2 (101343804): phosphatidylinositol 3-kinase regulatory subunit beta [K02649]
- PIK3R1 (101347746): phosphatidylinositol 3-kinase regulatory subunit alpha isoform X1 [K02649]
- PIK3CB (101358678): phosphatidylinositol 4,5-bisphosphate 3-kinase catalytic subunit beta isoform isoform X1 [K00922; EC 2.7.1.153]
- PIK3CA (101346849): phosphatidylinositol 4,5-bisphosphate 3-kinase catalytic subunit alpha isoform isoform X1 [K00922; EC 2.7.1.153]
- PIK3CD (101359658): phosphatidylinositol 4,5-bisphosphate 3-kinase catalytic subunit delta isoform isoform X2 [K00922; EC 2.7.1.153]
- AKT1 (101360493): RAC serine/threonine-protein kinase [K04456; EC 2.7.11.1]
- AKT2 (101356099): RAC serine/threonine-protein kinase [K04456; EC 2.7.11.1]
- AKT3 (101350197): RAC serine/threonine-protein kinase [K04456; EC 2.7.11.1]
- TGFBR2 (101354258): TGF-beta receptor type-2 [K04388; EC 2.7.11.30]
- TGFBR1 (101359953): TGF-beta receptor type-1 [K04674; EC 2.7.11.30]
- SMAD2 (101348656): mothers against decapentaplegic homolog 2 isoform X1 [K04500]
- SERPINE1 (101348466): plasminogen activator inhibitor 1 [K03982]
- FASLG (101344408): tumor necrosis factor ligand superfamily member 6 isoform X1 [K04389]
- FAS (101346704): tumor necrosis factor receptor superfamily member 6 isoform X1 [K04390]
- FADD (101352734): FAS-associated death domain protein [K02373]
- CASP8 (101344302): caspase-8 isoform X1 [K04398; EC 3.4.22.61]
- CFLAR (101343780): CASP8 and FADD-like apoptosis regulator isoform X1 [K04724]
- 111819117: uncharacterized protein LOC111819117 [K10784]
- 101361451: LOW QUALITY PROTEIN: uncharacterized protein LOC101361451 [K10785]
- 105756611: uncharacterized protein LOC105756611 [K10785]
- 101342429: uncharacterized protein LOC101342429 [K10785]
- 101353008: T-cell surface glycoprotein CD3 delta chain isoform X1 [K06450]
- 101359660: T-cell surface glycoprotein CD3 epsilon chain isoform X1 [K06451]
- 101352744: T-cell surface glycoprotein CD3 gamma chain isoform X1 [K06452]
- CD247 (101345999): T-cell surface glycoprotein CD3 zeta chain isoform X1 [K06453]
- IL2 (101360180): interleukin-2 [K05429]

[Compounds on the reference map, across all species]
L-Arginine; Calcium cation; Nitric oxide; 3',5'-Cyclic AMP; D-myo-Inositol 1,4,5-trisphosphate; Phosphatidylinositol-3,4,5-trisphosphate

The pathway described above: Chagas disease - Trichechus manatus latirostris (Florida manatee)
KEGG pathway tmu05142
Class: Human Diseases > Infectious disease: parasitic

Trypanosoma cruzi is an intracellular protozoan parasite that causes Chagas disease, also called American trypanosomiasis. The parasite life cycle involves hematophagous reduviid bugs as vectors. Once parasites enter the host body, they invade diverse host cells including cardiomyocytes. Establishment of infection depends on various parasite molecules such as cruzipain, oligopeptidase B, and trans-sialidase that activate Ca2+ signaling. Internalized parasites escape from the parasitophorous vacuole using secreted pore-forming TcTOX molecule and replicate in the cytosol. Multiplied parasites eventually lyse infected host cells and are released in the circulation. During these events, the parasites manipulate host innate immunity and elicit cardiomyocyte hypertrophy. T lymphocyte responses are also disturbed.

[Related pathways]
- Arginine and proline metabolism; Calcium signaling pathway; Phosphatidylinositol signaling system; Apoptosis; TGF-beta signaling pathway; Complement and coagulation cascades; Toll-like receptor signaling pathway; Leukocyte transendothelial migration
